Glycolate biosynthesis in Marinobacter manganoxydans MnI7-9

Class: Organic acid metabolism. Proteins placed by automatic annotation (unreviewed entries).

Sub-pathway: glycolate from 2-phosphoglycolate
Step 1 of 1: phosphoglycolate phosphatase (EC 3.1.3.18). Genes: KYE_11701 (G6YTZ8)
  2-phosphoglycolate + H2O = glycolate + phosphate [RHEA:14369]
